# Amino sugar and nucleotide sugar metabolism - Spirosoma endbachense
KEGG pathway senf00520
Organism: Spirosoma endbachense (Prokaryotes > Bacteria > Bacteroidota > Spirosoma)
The steps and any description are KEGG's general ones. This genome's genes are matched to them by orthology.
Class: Metabolism > Glycan biosynthesis and metabolism

UDP-Glc biosynthesis, Glc => UDP-Glc (module M00549, complete in this genome)
1) alpha-D-Glucose => alpha-D-Glucose 6-phosphate. ATP + alpha-D-Glucose <=> ADP + alpha-D-Glucose 6-phosphate (R01786, EC 2.7.1.2). Catalysed by glucokinase: GJR95_15930, GJR95_22370, GJR95_25580, GJR95_28775, GJR95_37280, GJR95_37305.
2) alpha-D-Glucose 6-phosphate <=> D-Glucose 1-phosphate. D-Glucose 1-phosphate <=> alpha-D-Glucose 6-phosphate (R00959, EC 5.4.2.2). Catalysed by phosphoglucomutase: GJR95_19765.
3) D-Glucose 1-phosphate <=> UDP-glucose. UTP + D-Glucose 1-phosphate <=> Diphosphate + UDP-glucose (R00289, EC 2.7.7.9). Catalysed by UTP--glucose-1-phosphate uridylyltransferase: galU (GJR95_39735).

GDP-Man biosynthesis, Fru-6P => GDP-Man (module M01000, complete in this genome)
1) D-Fructose 6-phosphate <=> D-Mannose 6-phosphate. D-Mannose 6-phosphate <=> D-Fructose 6-phosphate (R00772, EC 5.3.1.8). Catalysed by mannose-6-phosphate isomerase: GJR95_13240.
2) D-Mannose 6-phosphate <=> D-Mannose 1-phosphate (R01818, EC 5.4.2.8). Catalysed by phosphomannomutase: glmM (GJR95_33440).
3) D-Mannose 1-phosphate <=> GDP-mannose. GTP + D-Mannose 1-phosphate <=> Diphosphate + GDP-mannose (R00885, EC 2.7.7.13). Catalysed by mannose-1-phosphate guanylyltransferase: GJR95_11075.

UDP-GlcA/GalA biosynthesis, UDP-Glc => UDP-GlcA => UDP-GalA (module M00999, complete in this genome)
1) UDP-glucose => UDP-glucuronate. UDP-glucose + H2O + 2 NAD+ <=> UDP-glucuronate + 2 NADH + 2 H+ (R00286, EC 1.1.1.22). Catalysed by UDPglucose 6-dehydrogenase: GJR95_21255.
2) UDP-glucuronate <=> UDP-D-galacturonate (R01385, EC 5.1.3.6). Catalysed by UDP-glucuronate 4-epimerase: GJR95_15575.

UDP-Galf biosynthesis, UDP-Glc => UDP-Galf (module M01004, complete in this genome)
1) UDP-glucose <=> UDP-alpha-D-galactose (R00291, EC 5.1.3.2). Catalysed by UDP-glucose 4-epimerase: galE (GJR95_04635).
2) UDP-alpha-D-galactose <=> UDP-alpha-D-galactofuranose (R00505, EC 5.4.99.9). Catalysed by UDP-galactopyranose mutase: GJR95_40370.

UDP-MurNAc biosynthesis, Fru-6P => UDP-MurNAc (module M00995, partly present)
1) D-Fructose 6-phosphate => D-Glucosamine 6-phosphate. L-Glutamine + D-Fructose 6-phosphate <=> L-Glutamate + D-Glucosamine 6-phosphate (R00768, EC 2.6.1.16). Catalysed by glutamine---fructose-6-phosphate transaminase (isomerizing): glmS (GJR95_33595), GJR95_37290.
2) D-Glucosamine 6-phosphate <=> alpha-D-Glucosamine 1-phosphate. Reaction R02060. No gene is listed for this step.
3) alpha-D-Glucosamine 1-phosphate => N-Acetyl-alpha-D-glucosamine 1-phosphate. Reaction R05332. No gene is listed for this step.
4) N-Acetyl-alpha-D-glucosamine 1-phosphate => UDP-N-acetyl-alpha-D-glucosamine. Reaction R00416. No gene is listed for this step.
5) UDP-N-acetyl-alpha-D-glucosamine => UDP-N-acetyl-3-(1-carboxyvinyl)-D-glucosamine. Phosphoenolpyruvate + UDP-N-acetyl-alpha-D-glucosamine <=> UDP-N-acetyl-3-(1-carboxyvinyl)-D-glucosamine + Orthophosphate (R00660, EC 2.5.1.7). Catalysed by UDP-N-acetylglucosamine 1-carboxyvinyltransferase: murA (GJR95_05090).
6) UDP-N-acetyl-3-(1-carboxyvinyl)-D-glucosamine => UDP-N-acetylmuramate. UDP-N-acetylmuramate + NAD+ <=> UDP-N-acetyl-3-(1-carboxyvinyl)-D-glucosamine + NADH + H+ (R03191, EC 1.3.1.98). Catalysed by UDP-N-acetylmuramate dehydrogenase: murB (GJR95_25575). Alternatively: UDP-N-acetylmuramate + NADP+ <=> UDP-N-acetyl-3-(1-carboxyvinyl)-D-glucosamine + NADPH + H+ (R03192, EC 1.3.1.98). Catalysed by UDP-N-acetylmuramate dehydrogenase: murB.

Further reactions
* 1,6-Anhydro-N-acetyl-beta-muramate => N-Acetylmuramic acid 6-phosphate. ATP + 1,6-Anhydro-N-acetyl-beta-muramate + H2O <=> ADP + N-Acetylmuramic acid 6-phosphate (R12755, EC 2.7.1.170). Catalysed by anhydro-N-acetylmuramic acid kinase: GJR95_27120.
* alpha-D-Galactose => alpha-D-Galactose 1-phosphate. ATP + alpha-D-Galactose <=> ADP + alpha-D-Galactose 1-phosphate (R01092, EC 2.7.1.6). Catalysed by galactokinase: GJR95_00065, GJR95_07185, galK (GJR95_20395).
* D-Glucosamine 6-phosphate => D-Fructose 6-phosphate. D-Glucosamine 6-phosphate + H2O <=> D-Fructose 6-phosphate + Ammonia (R00765, EC 3.5.99.6). Catalysed by glucosamine-6-phosphate deaminase: GJR95_02595, nagB (GJR95_10420).
* UDP-N-acetyl-alpha-D-glucosamine <=> UDP-N-acetyl-D-mannosamine (R00420, EC 5.1.3.14). Catalysed by UDP-N-acetylglucosamine 2-epimerase (non-hydrolysing): GJR95_09665, GJR95_33905.
* Chitin => N-Acetyl-D-glucosamine. Chitin + H2O <=> N-Acetyl-D-glucosamine + Chitin (R01206, EC 3.2.1.14). Catalysed by chitinase: GJR95_13225.
* N-Acetyl-D-glucosamine <=> N-Acetyl-D-mannosamine (R01207, EC 5.1.3.8). Catalysed by N-acylglucosamine 2-epimerase: GJR95_24790, GJR95_32635.
* N-Acetyl-D-glucosamine 6-phosphate => D-Glucosamine 6-phosphate. N-Acetyl-D-glucosamine 6-phosphate + H2O <=> D-Glucosamine 6-phosphate + Acetate (R02059, EC 3.5.1.25). Catalysed by N-acetylglucosamine-6-phosphate deacetylase: nagA (GJR95_02590), nagA (GJR95_06660).
* Chitin => Chitobiose. Chitin + H2O <=> Chitobiose + Chitin (R02334, EC 3.2.1.14). Catalysed by chitinase: GJR95_13225.
* Chitobiose => N-Acetyl-D-glucosamine. Chitobiose + H2O <=> 2 N-Acetyl-D-glucosamine (R00022, EC 3.2.1.52). Catalysed by beta-N-acetylhexosaminidase: GJR95_10930, GJR95_22500; hexosaminidase: GJR95_09240, GJR95_12130, GJR95_15895, GJR95_16535, GJR95_28780, GJR95_31630, GJR95_32665.
* N-Acetylmuramic acid 6-phosphate <=> N-Acetyl-D-glucosamine 6-phosphate. (R)-Lactate + N-Acetyl-D-glucosamine 6-phosphate <=> N-Acetylmuramic acid 6-phosphate + H2O (R08555, EC 4.2.1.126). Catalysed by N-acetylmuramic acid 6-phosphate etherase: murQ (GJR95_24795).
* alpha-D-Glucose 6-phosphate <=> beta-D-Fructose 6-phosphate (R02740, EC 5.3.1.9). Catalysed by glucose-6-phosphate isomerase: GJR95_03935.
* alpha-D-Glucose 6-phosphate <=> D-Fructose 6-phosphate (R13199, EC 5.3.1.9). Catalysed by glucose-6-phosphate isomerase: GJR95_03935.
* D-Glucose 1-phosphate => dTDP-glucose. dTTP + D-Glucose 1-phosphate <=> Diphosphate + dTDP-glucose (R02328, EC 2.7.7.24). Catalysed by glucose-1-phosphate thymidylyltransferase: rfbA (GJR95_04625).
* 1,4-beta-D-Xylan => D-Xylose. D-Xylose + 1,4-beta-D-Xylan <=> 1,4-beta-D-Xylan + H2O (R01433, EC 3.2.1.37). Catalysed by xylan 1,4-beta-xylosidase: GJR95_27540, GJR95_35790, GJR95_39535.
* Arabinan => L-Arabinose. Arabinan + H2O <=> Arabinan + L-Arabinose (R01762, EC 3.2.1.55). Catalysed by alpha-L-arabinofuranosidase: GJR95_41310.
* GDP-mannose => GDP-D-mannuronate. GDP-mannose + H2O + 2 NAD+ <=> GDP-D-mannuronate + 2 NADH + 2 H+ (R00880, EC 1.1.1.132). Catalysed by GDP-mannose 6-dehydrogenase: GJR95_15585.
* D-Fructose => D-Fructose 6-phosphate. ATP + D-Fructose <=> ADP + D-Fructose 6-phosphate (R00760, EC 2.7.1.4). Catalysed by fructokinase: GJR95_07020, GJR95_07940, GJR95_34745.

Modules complete in this genome
* UDP-Glc biosynthesis, Glc => UDP-Glc (M00549)
* UDP-GlcA/GalA biosynthesis, UDP-Glc => UDP-GlcA => UDP-GalA (M00999)
* UDP-Galf biosynthesis, UDP-Glc => UDP-Galf (M01004)
* GDP-Man biosynthesis, Fru-6P => GDP-Man (M01000)
